Pathway: Valine, leucine and isoleucine biosynthesis - Porticoccus sp. Uisw_050_02
KEGG pathway port00290
Organism: Porticoccus sp. Uisw_050_02 (Prokaryotes > Bacteria > other Gammaproteobacteria > Porticoccus)
Derived from the reference map by orthology, which does not show that the pathway is active here.
Only part of this genome's gene assignments is listed here.
Class: Metabolism > Amino acid metabolism

## Isoleucine biosynthesis, threonine => 2-oxobutanoate => isoleucine (module M00570, complete in this genome)
Step 1: L-Threonine => 2-Oxobutanoate. L-Threonine <=> 2-Oxobutanoate + Ammonia (R00996, EC 4.3.1.19). Catalysed by threonine dehydratase: ilvA (ABXT41_06490).
Step 2: 2-Oxobutanoate => (S)-2-Aceto-2-hydroxybutanoate. Reaction R08648.
Step 3: (S)-2-Aceto-2-hydroxybutanoate <=> (R)-3-Hydroxy-3-methyl-2-oxopentanoate (R05069, EC 1.1.1.86). Catalysed by ketol-acid reductoisomerase: ilvC (ABXT41_05320).
Step 4: (R)-3-Hydroxy-3-methyl-2-oxopentanoate <=> (R)-2,3-Dihydroxy-3-methylpentanoate. (R)-2,3-Dihydroxy-3-methylpentanoate + NADP+ <=> (R)-3-Hydroxy-3-methyl-2-oxopentanoate + NADPH + H+ (R05068, EC 1.1.1.86). Catalysed by ketol-acid reductoisomerase: ilvC.
Step 5: (R)-2,3-Dihydroxy-3-methylpentanoate => (S)-3-Methyl-2-oxopentanoic acid. Reaction R05070.
Step 6: (S)-3-Methyl-2-oxopentanoic acid => L-Isoleucine. Reaction R02199.

## Further reactions
  (S)-2-Acetolactate <=> 3-Hydroxy-3-methyl-2-oxobutanoic acid (R05071, EC 1.1.1.86). Catalysed by ketol-acid reductoisomerase: ilvC.
  3-Hydroxy-3-methyl-2-oxobutanoic acid <=> (R)-2,3-Dihydroxy-3-methylbutanoate. (R)-2,3-Dihydroxy-3-methylbutanoate + NADP+ <=> 3-Hydroxy-3-methyl-2-oxobutanoic acid + NADPH + H+ (R04440, EC 1.1.1.86). Catalysed by ketol-acid reductoisomerase: ilvC.

## Modules complete in this genome
  Isoleucine biosynthesis, threonine => 2-oxobutanoate => isoleucine (M00570)
